A KEGG organism pathway
Organism: Psychroserpens sp. NJDZ02 (Prokaryotes > Bacteria > Bacteroidota > Psychroserpens)
The steps and any description are KEGG's general ones. This genome's genes are matched to them by orthology.

## Reaction sequence 1 (genes listed for only part of it)
1. Sulfate <=> Adenylyl sulfate. ATP + Sulfate <=> Diphosphate + Adenylyl sulfate (R00529, EC 2.7.7.4). Catalysed by sulfate adenylyltransferase subunit 1: E9099_03950; sulfate adenylyltransferase subunit 2: cysD (E9099_03955).
2. Adenylyl sulfate => 3'-Phosphoadenylyl sulfate. Reaction R00509. No gene is listed for this step.
3. 3'-Phosphoadenylyl sulfate => Sulfite. Thioredoxin + 3'-Phosphoadenylyl sulfate <=> Thioredoxin disulfide + Sulfite + Adenosine 3',5'-bisphosphate (R02021, EC 1.8.4.8). Catalysed by phosphoadenosine phosphosulfate reductase: E9099_03960.
4. Sulfite <=> Hydrogen sulfide. Hydrogen sulfide + 3 NADP+ + 3 H2O <=> Sulfite + 3 NADPH + 3 H+ (R00858, EC 1.8.1.2). Catalysed by sulfite reductase (NADPH) flavoprotein alpha-component: E9099_07990. Alternatively: Hydrogen sulfide + 6 Oxidized ferredoxin + 3 H2O <=> Sulfite + 6 Reduced ferredoxin + 6 H+ (R00859, EC 1.8.7.1). Catalysed by sulfite reductase (ferredoxin): E9099_03945.

## Further reactions
* L-Serine => O-Acetyl-L-serine. L-Serine + Acetyl-CoA <=> O-Acetyl-L-serine + CoA (R00586, EC 2.3.1.30). Catalysed by serine O-acetyltransferase: E9099_01255, E9099_03925.
* Thiosulfate => Tetrathionate. 2 Thiosulfate + Decylubiquinone <=> Tetrathionate + Decylubiquinol (R07177, EC 1.8.5.2). Catalysed by thiosulfate dehydrogenase (quinone): E9099_03085.
* 3'-Phosphoadenylyl sulfate => Adenylyl sulfate. 3'-Phosphoadenylyl sulfate + H2O <=> Adenylyl sulfate + Orthophosphate (R00508, EC 3.1.3.7). Catalysed by bifunctional oligoribonuclease and PAP phosphatase NrnA: E9099_11960.
* O-Succinyl-L-homoserine + Hydrogen sulfide => Succinate + L-Homocysteine. O-Succinyl-L-homoserine + Hydrogen sulfide <=> L-Homocysteine + Succinate (R01288, EC 2.5.1.-). Catalysed by O-succinylhomoserine sulfhydrylase: E9099_03995.
* Hydrogen sulfide => Polysulfide. n Hydrogen sulfide + n Quinone <=> Polysulfide + n Hydroquinone (R10152, EC 1.8.5.4). Catalysed by sulfide:quinone oxidoreductase: E9099_14230.
* Thiosulfate => Sulfite. Thiosulfate + Cyanide ion <=> Sulfite + Thiocyanate (R01931, EC 2.8.1.1). Catalysed by thiosulfate/3-mercaptopyruvate sulfurtransferase: E9099_17175.

This pathway is Sulfur metabolism - Psychroserpens sp. NJDZ02.
KEGG pathway psyn00920
Class: Metabolism > Energy metabolism

Sulfur is an essential element for life and the metabolism of organic sulfur compounds plays an important role in the global sulfur cycle. Sulfur occurs in various oxidation states ranging from +6 in sulfate to -2 in sulfide (H2S). Sulfate reduction can occur in both an energy consuming assimilatory pathway and an energy producing dissimilatory pathway. The assimilatory pathway, which is found in a wide range of organisms, produces reduced sulfur compounds for the biosynthesis of S-containing amino acids and does not lead to direct excretion of sulfide. In the dissimilatory pathway, which is restricted to obligatory anaerobic bacterial and archaeal lineages, sulfate (or sulfur) is the terminal electron acceptor of the respiratory chain producing large quantities of inorganic sulfide. Both pathways start from the activation of sulfate by reaction with ATP to form adenylyl sulfate (APS). In the assimilatory pathway APS is converted to 3'-phosphoadenylyl sulfate (PAPS) and then reduced to sulfite, and sulfite is further reduced to sulfide by the assimilatory sulfite reductase. In the dissimilatory pathway APS is directly reduced to sulfite, and sulfite is further reduced to sulfide by the dissimilatory sulfite reductase. The capacity for oxidation of sulfur is quite widespread among bacteria and archaea, comprising phototrophs and chemolithoautotrophs. The SOX (sulfur-oxidation) system is a well-known sulfur oxidation pathway and is found in both photosynthetic and non-photosynthetic sulfur-oxidizing bacteria. Green sulfur bacteria and purple sulfur bacteria carry out anoxygenic photosynthesis with reduced sulfur compounds such as sulfide and elemental sulfur, as well as thiosulfate (in some species with the SOX system), as the electron donor for photoautotrophic growth. In some chemolithoautotrophic sulfur oxidizers (such as Thiobacillus denitrificans), it has been suggested that dissimilatory sulfur reduction enzymes operate in the reverse direction, forming a sulfur oxidation pathway from sulfite to APS and then to sulfate.
